NAD(+) biosynthesis in Kingella denitrificans ATCC 33394

Class: Cofactor biosynthesis. Proteins placed by automatic annotation (unreviewed entries).

Sub-pathway: nicotinate D-ribonucleotide from nicotinate
Step 1 of 1: nicotinate phosphoribosyltransferase (EC 6.3.4.21). Genes: pncB (HMPREF9098_0686, F0EXX6)
  5-phospho-alpha-D-ribose 1-diphosphate + nicotinate + ATP + H2O = nicotinate beta-D-ribonucleotide + ADP + phosphate + diphosphate [RHEA:36163]

Sub-pathway: deamido-NAD(+) from nicotinate D-ribonucleotide
Step 1 of 1: nicotinate-nucleotide adenylyltransferase (EC 2.7.7.18). Genes: nadD (HMPREF9098_1015, F0EYT1)
  nicotinate beta-D-ribonucleotide + ATP + H(+) = deamido-NAD(+) + diphosphate [RHEA:22860]

Sub-pathway: NAD(+) from deamido-NAD(+) (ammonia route)
Step 1 of 1: NAD(+) synthase (EC 6.3.1.5). Genes: nadE (HMPREF9098_1356, F0EZL9)
  deamido-NAD(+) + NH4(+) + ATP = AMP + diphosphate + NAD(+) + H(+) [RHEA:21188]
